# augustus_masked-scaffold00434-abinit-gene-0.12 targets (part 4 of 6)

Organism: Castanea mollissima
Source: PlantRegMap

Genes with the motif in their promoter, continued:
maker-scaffold00239-snap-gene-0.45, maker-scaffold00240-augustus-gene-1.25, maker-scaffold00247-augustus-gene-1.19, maker-scaffold00249-augustus-gene-0.31, maker-scaffold00251-augustus-gene-0.36, maker-scaffold00256-augustus-gene-0.32, maker-scaffold00258-augustus-gene-0.42, maker-scaffold00259-snap-gene-0.40, maker-scaffold00261-augustus-gene-0.29, maker-scaffold00263-augustus-gene-0.31, maker-scaffold00265-snap-gene-0.31, maker-scaffold00267-snap-gene-1.13, maker-scaffold00268-snap-gene-1.17, maker-scaffold00270-snap-gene-0.28, maker-scaffold00272-snap-gene-1.20, maker-scaffold00293-augustus-gene-0.34, maker-scaffold00293-snap-gene-0.38, maker-scaffold00295-augustus-gene-0.30, maker-scaffold00295-snap-gene-0.40, maker-scaffold00297-augustus-gene-1.21, maker-scaffold00297-snap-gene-1.22, maker-scaffold00299-augustus-gene-0.34, maker-scaffold00299-snap-gene-1.14, maker-scaffold00300-augustus-gene-0.25, maker-scaffold00303-augustus-gene-0.44,
maker-scaffold00303-snap-gene-0.53, maker-scaffold00305-snap-gene-0.42, maker-scaffold00306-augustus-gene-0.16, maker-scaffold00307-snap-gene-0.52, maker-scaffold00309-augustus-gene-1.20, maker-scaffold00323-augustus-gene-1.17, maker-scaffold00324-snap-gene-0.45, maker-scaffold00325-snap-gene-0.41, maker-scaffold00325-snap-gene-0.42, maker-scaffold00325-snap-gene-1.26, maker-scaffold00335-snap-gene-1.7, maker-scaffold00341-augustus-gene-1.13, maker-scaffold00345-augustus-gene-0.35, maker-scaffold00348-augustus-gene-0.36, maker-scaffold00350-snap-gene-0.33, maker-scaffold00352-augustus-gene-0.35, maker-scaffold00352-augustus-gene-1.21, maker-scaffold00354-augustus-gene-1.12, maker-scaffold00357-augustus-gene-0.38, maker-scaffold00358-augustus-gene-0.46, maker-scaffold00359-snap-gene-1.13, maker-scaffold00361-augustus-gene-0.20, maker-scaffold00363-augustus-gene-1.10, maker-scaffold00364-snap-gene-0.57, maker-scaffold00372-augustus-gene-0.38,
maker-scaffold00372-snap-gene-0.41, maker-scaffold00378-augustus-gene-0.36, maker-scaffold00384-snap-gene-0.36, maker-scaffold00386-snap-gene-0.25, maker-scaffold00387-augustus-gene-0.24, maker-scaffold00389-augustus-gene-1.14, maker-scaffold00391-augustus-gene-1.20, maker-scaffold00393-augustus-gene-1.10, maker-scaffold00396-augustus-gene-0.30, maker-scaffold00396-augustus-gene-0.31, maker-scaffold00399-augustus-gene-0.40, maker-scaffold00404-augustus-gene-0.32, maker-scaffold00410-augustus-gene-0.50, maker-scaffold00410-augustus-gene-1.19, maker-scaffold00410-snap-gene-0.54, maker-scaffold00413-augustus-gene-0.42, maker-scaffold00413-snap-gene-0.45, maker-scaffold00418-augustus-gene-0.45, maker-scaffold00422-snap-gene-0.40, maker-scaffold00425-augustus-gene-0.40, maker-scaffold00427-augustus-gene-1.19, maker-scaffold00432-snap-gene-0.37, maker-scaffold00437-augustus-gene-0.31, maker-scaffold00438-snap-gene-1.16, maker-scaffold00439-snap-gene-0.26,
maker-scaffold00444-snap-gene-0.53, maker-scaffold00446-augustus-gene-0.31, maker-scaffold00446-snap-gene-0.34, maker-scaffold00455-snap-gene-1.8, maker-scaffold00457-augustus-gene-0.24, maker-scaffold00462-augustus-gene-1.14, maker-scaffold00467-snap-gene-0.37, maker-scaffold00469-snap-gene-0.42, maker-scaffold00472-augustus-gene-0.27, maker-scaffold00476-augustus-gene-0.35, maker-scaffold00476-augustus-gene-0.38, maker-scaffold00476-snap-gene-0.43, maker-scaffold00479-augustus-gene-0.28, maker-scaffold00483-augustus-gene-0.30, maker-scaffold00483-snap-gene-0.33, maker-scaffold00486-snap-gene-0.45, maker-scaffold00486-snap-gene-0.46, maker-scaffold00489-snap-gene-0.38, maker-scaffold00489-snap-gene-1.13, maker-scaffold00490-snap-gene-0.44, maker-scaffold00491-augustus-gene-1.12, maker-scaffold00491-snap-gene-1.13, maker-scaffold00494-augustus-gene-0.37, maker-scaffold00506-snap-gene-0.31, maker-scaffold00507-snap-gene-0.43,
maker-scaffold00517-snap-gene-0.36, maker-scaffold00522-augustus-gene-1.11, maker-scaffold00522-snap-gene-1.14, maker-scaffold00533-snap-gene-0.18, maker-scaffold00540-snap-gene-0.40, maker-scaffold00560-snap-gene-0.42, maker-scaffold00563-augustus-gene-0.17, maker-scaffold00569-snap-gene-0.30, maker-scaffold00576-augustus-gene-1.10, maker-scaffold00581-augustus-gene-0.25, maker-scaffold00582-augustus-gene-0.63, maker-scaffold00583-augustus-gene-0.31, maker-scaffold00586-snap-gene-0.48, maker-scaffold00587-snap-gene-0.44, maker-scaffold00592-augustus-gene-1.9, maker-scaffold00602-snap-gene-0.59, maker-scaffold00615-augustus-gene-0.46, maker-scaffold00618-augustus-gene-0.44, maker-scaffold00618-snap-gene-0.46, maker-scaffold00640-augustus-gene-0.46, maker-scaffold00642-augustus-gene-0.52, maker-scaffold00645-augustus-gene-0.38, maker-scaffold00653-snap-gene-0.49, maker-scaffold00657-augustus-gene-0.29, maker-scaffold00657-snap-gene-0.38,
maker-scaffold00657-snap-gene-0.39, maker-scaffold00661-snap-gene-0.41, maker-scaffold00664-augustus-gene-0.30, maker-scaffold00664-augustus-gene-0.32, maker-scaffold00665-augustus-gene-0.29, maker-scaffold00668-snap-gene-0.46, maker-scaffold00669-augustus-gene-0.36, maker-scaffold00671-augustus-gene-0.34, maker-scaffold00677-augustus-gene-0.33, maker-scaffold00678-snap-gene-0.24, maker-scaffold00681-snap-gene-0.21, maker-scaffold00695-augustus-gene-0.32, maker-scaffold00708-augustus-gene-0.40, maker-scaffold00710-snap-gene-0.48, maker-scaffold00717-snap-gene-0.43, maker-scaffold00721-snap-gene-0.26, maker-scaffold00726-snap-gene-0.30, maker-scaffold00727-snap-gene-0.47, maker-scaffold00733-snap-gene-0.55, maker-scaffold00737-augustus-gene-0.36, maker-scaffold00738-augustus-gene-0.29, maker-scaffold00741-snap-gene-0.41, maker-scaffold00744-snap-gene-0.62, maker-scaffold00745-augustus-gene-0.38, maker-scaffold00747-snap-gene-0.49,
maker-scaffold00747-snap-gene-0.52, maker-scaffold00751-augustus-gene-0.32, maker-scaffold00759-snap-gene-0.60, maker-scaffold00760-snap-gene-0.44, maker-scaffold00761-augustus-gene-0.50, maker-scaffold00764-snap-gene-0.42, maker-scaffold00768-augustus-gene-0.39, maker-scaffold00771-snap-gene-0.35, maker-scaffold00775-augustus-gene-0.34, maker-scaffold00775-snap-gene-0.39, maker-scaffold00791-snap-gene-0.38, maker-scaffold00797-augustus-gene-0.23, maker-scaffold00798-augustus-gene-0.46, maker-scaffold00802-snap-gene-0.44, maker-scaffold00802-snap-gene-0.46, maker-scaffold00805-augustus-gene-0.57, maker-scaffold00813-snap-gene-0.50, maker-scaffold00814-augustus-gene-0.29, maker-scaffold00814-snap-gene-0.37, maker-scaffold00814-snap-gene-0.39, maker-scaffold00816-augustus-gene-0.44, maker-scaffold00820-snap-gene-0.47, maker-scaffold00823-augustus-gene-0.46, maker-scaffold00824-augustus-gene-0.20, maker-scaffold00829-snap-gene-0.40,
maker-scaffold00832-snap-gene-0.68, maker-scaffold00834-augustus-gene-0.36, maker-scaffold00837-augustus-gene-0.50, maker-scaffold00848-snap-gene-0.40, maker-scaffold00858-snap-gene-0.37, maker-scaffold00859-augustus-gene-0.54, maker-scaffold00862-augustus-gene-0.47, maker-scaffold00878-augustus-gene-0.35, maker-scaffold00880-snap-gene-0.43, maker-scaffold00882-augustus-gene-0.38, maker-scaffold00890-augustus-gene-0.34, maker-scaffold00891-augustus-gene-0.33, maker-scaffold00894-augustus-gene-0.35, maker-scaffold00899-augustus-gene-0.36, maker-scaffold00902-snap-gene-0.52, maker-scaffold00906-snap-gene-0.42, maker-scaffold00916-augustus-gene-0.34, maker-scaffold00917-snap-gene-0.41, maker-scaffold00931-snap-gene-0.47, maker-scaffold00935-snap-gene-0.30, maker-scaffold00935-snap-gene-0.31, maker-scaffold00935-snap-gene-0.33, maker-scaffold00937-snap-gene-0.36, maker-scaffold00938-augustus-gene-0.32, maker-scaffold00945-snap-gene-0.40,
maker-scaffold00955-snap-gene-0.28, maker-scaffold00957-snap-gene-0.47, maker-scaffold00961-snap-gene-0.29, maker-scaffold00965-augustus-gene-0.44, maker-scaffold00978-augustus-gene-0.40, maker-scaffold00978-augustus-gene-0.43, maker-scaffold00978-snap-gene-0.47, maker-scaffold00979-augustus-gene-0.29, maker-scaffold00988-snap-gene-0.47, maker-scaffold00990-augustus-gene-0.21, maker-scaffold00993-snap-gene-0.59, maker-scaffold00995-augustus-gene-0.36, maker-scaffold00997-snap-gene-0.21, maker-scaffold01001-snap-gene-0.36, maker-scaffold01004-augustus-gene-0.38, maker-scaffold01007-snap-gene-0.40, maker-scaffold01009-augustus-gene-0.43, maker-scaffold01011-snap-gene-0.46, maker-scaffold01016-augustus-gene-0.34, maker-scaffold01026-augustus-gene-0.30, maker-scaffold01027-snap-gene-0.46, maker-scaffold01036-snap-gene-0.38, maker-scaffold01037-augustus-gene-0.41, maker-scaffold01044-snap-gene-0.24, maker-scaffold01053-augustus-gene-0.28,
maker-scaffold01056-snap-gene-0.39, maker-scaffold01060-augustus-gene-0.23, maker-scaffold01062-augustus-gene-0.34, maker-scaffold01062-snap-gene-0.41, maker-scaffold01068-snap-gene-0.36, maker-scaffold01074-augustus-gene-0.31, maker-scaffold01077-augustus-gene-0.31, maker-scaffold01079-snap-gene-0.44, maker-scaffold01089-snap-gene-0.46, maker-scaffold01092-snap-gene-0.48, maker-scaffold01094-snap-gene-0.36, maker-scaffold01095-augustus-gene-0.37, maker-scaffold01098-augustus-gene-0.31, maker-scaffold01107-snap-gene-0.36, maker-scaffold01110-augustus-gene-0.32, maker-scaffold01111-snap-gene-0.43, maker-scaffold01116-augustus-gene-0.33, maker-scaffold01117-augustus-gene-0.29, maker-scaffold01144-snap-gene-0.37, maker-scaffold01146-augustus-gene-0.41, maker-scaffold01146-snap-gene-0.45, maker-scaffold01152-snap-gene-0.15, maker-scaffold01154-augustus-gene-0.36, maker-scaffold01157-augustus-gene-0.38, maker-scaffold01157-augustus-gene-0.39,
maker-scaffold01165-snap-gene-0.33, maker-scaffold01170-snap-gene-0.40, maker-scaffold01172-snap-gene-0.42, maker-scaffold01178-augustus-gene-0.35, maker-scaffold01178-snap-gene-0.39, maker-scaffold01178-snap-gene-0.43, maker-scaffold01184-snap-gene-0.31, maker-scaffold01186-snap-gene-0.47, maker-scaffold01188-augustus-gene-0.31, maker-scaffold01188-snap-gene-0.34, maker-scaffold01190-snap-gene-0.33, maker-scaffold01190-snap-gene-0.35, maker-scaffold01191-augustus-gene-0.45, maker-scaffold01198-augustus-gene-0.27, maker-scaffold01198-augustus-gene-0.28, maker-scaffold01199-snap-gene-0.29, maker-scaffold01202-snap-gene-0.30, maker-scaffold01206-snap-gene-0.26, maker-scaffold01209-snap-gene-0.37, maker-scaffold01209-snap-gene-0.39, maker-scaffold01210-snap-gene-0.42, maker-scaffold01214-augustus-gene-0.34, maker-scaffold01215-augustus-gene-0.36, maker-scaffold01216-snap-gene-0.35, maker-scaffold01223-augustus-gene-0.29,
maker-scaffold01228-augustus-gene-0.65, maker-scaffold01228-snap-gene-0.68, maker-scaffold01235-snap-gene-0.26, maker-scaffold01238-augustus-gene-0.41, maker-scaffold01240-snap-gene-0.25, maker-scaffold01241-augustus-gene-0.35, maker-scaffold01245-snap-gene-0.39, maker-scaffold01249-snap-gene-0.38, maker-scaffold01252-snap-gene-0.48, maker-scaffold01255-augustus-gene-0.26, maker-scaffold01255-snap-gene-0.32, maker-scaffold01259-augustus-gene-0.31, maker-scaffold01259-snap-gene-0.38, maker-scaffold01260-snap-gene-0.21, maker-scaffold01271-augustus-gene-0.41, maker-scaffold01271-snap-gene-0.47, maker-scaffold01273-snap-gene-0.34, maker-scaffold01294-snap-gene-0.32, maker-scaffold01302-augustus-gene-0.35, maker-scaffold01305-snap-gene-0.23, maker-scaffold01307-augustus-gene-0.31, maker-scaffold01311-snap-gene-0.30, maker-scaffold01311-snap-gene-0.31, maker-scaffold01317-augustus-gene-0.28, maker-scaffold01320-augustus-gene-0.38,
maker-scaffold01326-snap-gene-0.28, maker-scaffold01330-snap-gene-0.39, maker-scaffold01334-augustus-gene-0.32, maker-scaffold01334-snap-gene-0.33, maker-scaffold01335-augustus-gene-0.51, maker-scaffold01338-snap-gene-0.45, maker-scaffold01341-augustus-gene-0.39, maker-scaffold01342-augustus-gene-0.30, maker-scaffold01345-snap-gene-0.42, maker-scaffold01346-snap-gene-0.33, maker-scaffold01351-snap-gene-0.32, maker-scaffold01355-snap-gene-0.37, maker-scaffold01356-augustus-gene-0.30, maker-scaffold01366-snap-gene-0.29, maker-scaffold01367-augustus-gene-0.38, maker-scaffold01368-snap-gene-0.32, maker-scaffold01375-snap-gene-0.41, maker-scaffold01377-augustus-gene-0.29, maker-scaffold01386-augustus-gene-0.42, maker-scaffold01391-augustus-gene-0.13, maker-scaffold01394-augustus-gene-0.30, maker-scaffold01395-snap-gene-0.40, maker-scaffold01395-snap-gene-0.43, maker-scaffold01409-snap-gene-0.42, maker-scaffold01413-snap-gene-0.32,
maker-scaffold01418-augustus-gene-0.31, maker-scaffold01418-snap-gene-0.34, maker-scaffold01419-augustus-gene-0.30, maker-scaffold01422-augustus-gene-0.24, maker-scaffold01422-augustus-gene-0.25, maker-scaffold01425-snap-gene-0.54, maker-scaffold01427-snap-gene-0.30, maker-scaffold01432-augustus-gene-0.40, maker-scaffold01440-augustus-gene-0.31, maker-scaffold01441-augustus-gene-0.28, maker-scaffold01442-snap-gene-0.28, maker-scaffold01449-augustus-gene-0.24, maker-scaffold01452-augustus-gene-0.29, maker-scaffold01456-snap-gene-0.35, maker-scaffold01463-snap-gene-0.37, maker-scaffold01464-snap-gene-0.33, maker-scaffold01469-augustus-gene-0.27, maker-scaffold01469-augustus-gene-0.29, maker-scaffold01479-augustus-gene-0.26, maker-scaffold01482-augustus-gene-0.24, maker-scaffold01485-augustus-gene-0.31, maker-scaffold01494-augustus-gene-0.32, maker-scaffold01496-augustus-gene-0.31, maker-scaffold01496-snap-gene-0.33, maker-scaffold01500-augustus-gene-0.24,
maker-scaffold01507-augustus-gene-0.27, maker-scaffold01527-augustus-gene-0.27, maker-scaffold01544-snap-gene-0.34, maker-scaffold01545-augustus-gene-0.17, maker-scaffold01552-snap-gene-0.34, maker-scaffold01562-snap-gene-0.40, maker-scaffold01576-snap-gene-0.32, maker-scaffold01578-snap-gene-0.27, maker-scaffold01594-augustus-gene-0.20, maker-scaffold01600-augustus-gene-0.31, maker-scaffold01604-augustus-gene-0.32, maker-scaffold01606-augustus-gene-0.25, maker-scaffold01606-augustus-gene-0.29, maker-scaffold01610-augustus-gene-0.40, maker-scaffold01613-snap-gene-0.43, maker-scaffold01615-snap-gene-0.46, maker-scaffold01617-augustus-gene-0.21, maker-scaffold01622-augustus-gene-0.28, maker-scaffold01622-snap-gene-0.30, maker-scaffold01627-snap-gene-0.42, maker-scaffold01628-augustus-gene-0.26, maker-scaffold01633-augustus-gene-0.20, maker-scaffold01634-snap-gene-0.14, maker-scaffold01637-augustus-gene-0.33, maker-scaffold01638-augustus-gene-0.33,
maker-scaffold01645-snap-gene-0.35, maker-scaffold01647-snap-gene-0.21, maker-scaffold01653-augustus-gene-0.32, maker-scaffold01656-augustus-gene-0.27, maker-scaffold01658-augustus-gene-0.29, maker-scaffold01661-augustus-gene-0.16, maker-scaffold01663-augustus-gene-0.28, maker-scaffold01663-augustus-gene-0.31, maker-scaffold01663-augustus-gene-0.33, maker-scaffold01669-snap-gene-0.32, maker-scaffold01676-augustus-gene-0.28, maker-scaffold01681-augustus-gene-0.18, maker-scaffold01683-augustus-gene-0.30, maker-scaffold01684-snap-gene-0.34, maker-scaffold01689-augustus-gene-0.30, maker-scaffold01689-snap-gene-0.37, maker-scaffold01692-snap-gene-0.26, maker-scaffold01718-snap-gene-0.38, maker-scaffold01727-augustus-gene-0.32, maker-scaffold01727-augustus-gene-0.33, maker-scaffold01727-snap-gene-0.42, maker-scaffold01728-augustus-gene-0.23, maker-scaffold01728-augustus-gene-0.27, maker-scaffold01744-snap-gene-0.38, maker-scaffold01750-augustus-gene-0.33,
maker-scaffold01758-snap-gene-0.33, maker-scaffold01766-augustus-gene-0.13, maker-scaffold01768-snap-gene-0.40, maker-scaffold01769-snap-gene-0.47, maker-scaffold01769-snap-gene-0.49, maker-scaffold01795-snap-gene-0.38, maker-scaffold01809-augustus-gene-0.16, maker-scaffold01812-snap-gene-0.40, maker-scaffold01813-augustus-gene-0.25, maker-scaffold01813-augustus-gene-0.30, maker-scaffold01814-snap-gene-0.34, maker-scaffold01816-snap-gene-0.21, maker-scaffold01818-augustus-gene-0.23, maker-scaffold01818-snap-gene-0.28, maker-scaffold01823-augustus-gene-0.19, maker-scaffold01828-augustus-gene-0.24, maker-scaffold01829-augustus-gene-0.23, maker-scaffold01830-snap-gene-0.42, maker-scaffold01840-snap-gene-0.32, maker-scaffold01846-snap-gene-0.47, maker-scaffold01849-augustus-gene-0.30, maker-scaffold01856-augustus-gene-0.25, maker-scaffold01856-augustus-gene-0.26, maker-scaffold01859-augustus-gene-0.27, maker-scaffold01862-augustus-gene-0.28,
maker-scaffold01862-augustus-gene-0.30, maker-scaffold01874-snap-gene-0.31, maker-scaffold01877-snap-gene-0.19, maker-scaffold01881-augustus-gene-0.28, maker-scaffold01881-snap-gene-0.31, maker-scaffold01898-snap-gene-0.37, maker-scaffold01913-snap-gene-0.22, maker-scaffold01937-augustus-gene-0.29, maker-scaffold01943-augustus-gene-0.30, maker-scaffold01951-augustus-gene-0.37, maker-scaffold01951-snap-gene-0.45, maker-scaffold01954-augustus-gene-0.26, maker-scaffold01954-snap-gene-0.29, maker-scaffold01970-snap-gene-0.41, maker-scaffold01976-snap-gene-0.35, maker-scaffold01979-snap-gene-0.17, maker-scaffold01980-augustus-gene-0.32, maker-scaffold01980-snap-gene-0.38, maker-scaffold01982-augustus-gene-0.20, maker-scaffold01987-augustus-gene-0.28, maker-scaffold01993-augustus-gene-0.24, maker-scaffold02002-augustus-gene-0.33, maker-scaffold02002-snap-gene-0.40, maker-scaffold02009-augustus-gene-0.24, maker-scaffold02012-snap-gene-0.13,
maker-scaffold02014-snap-gene-0.36, maker-scaffold02023-augustus-gene-0.31, maker-scaffold02033-snap-gene-0.32, maker-scaffold02037-augustus-gene-0.14, maker-scaffold02054-augustus-gene-0.26, maker-scaffold02055-snap-gene-0.23, maker-scaffold02056-augustus-gene-0.28, maker-scaffold02058-augustus-gene-0.38, maker-scaffold02059-augustus-gene-0.36, maker-scaffold02060-augustus-gene-0.31, maker-scaffold02060-augustus-gene-0.33, maker-scaffold02067-snap-gene-0.28, maker-scaffold02067-snap-gene-0.29, maker-scaffold02070-snap-gene-0.33, maker-scaffold02071-augustus-gene-0.30, maker-scaffold02075-snap-gene-0.23, maker-scaffold02093-augustus-gene-0.38, maker-scaffold02123-augustus-gene-0.28, maker-scaffold02123-snap-gene-0.29, maker-scaffold02135-augustus-gene-0.28, maker-scaffold02140-augustus-gene-0.22, maker-scaffold02149-snap-gene-0.34, maker-scaffold02154-augustus-gene-0.21, maker-scaffold02155-snap-gene-0.36, maker-scaffold02162-snap-gene-0.25,
maker-scaffold02162-snap-gene-0.26, maker-scaffold02167-snap-gene-0.21, maker-scaffold02203-augustus-gene-0.25, maker-scaffold02204-augustus-gene-0.32, maker-scaffold02204-augustus-gene-0.34, maker-scaffold02204-snap-gene-0.35, maker-scaffold02213-augustus-gene-0.26, maker-scaffold02228-snap-gene-0.40, maker-scaffold02238-snap-gene-0.23, maker-scaffold02245-snap-gene-0.29, maker-scaffold02251-augustus-gene-0.25, maker-scaffold02256-snap-gene-0.33, maker-scaffold02259-augustus-gene-0.17, maker-scaffold02260-augustus-gene-0.22, maker-scaffold02265-snap-gene-0.24, maker-scaffold02266-augustus-gene-0.22, maker-scaffold02268-snap-gene-0.23, maker-scaffold02289-augustus-gene-0.26, maker-scaffold02303-augustus-gene-0.25, maker-scaffold02308-augustus-gene-0.26, maker-scaffold02316-augustus-gene-0.30, maker-scaffold02319-augustus-gene-0.30, maker-scaffold02325-augustus-gene-0.30, maker-scaffold02332-snap-gene-0.37, maker-scaffold02333-augustus-gene-0.18,
maker-scaffold02334-snap-gene-0.22, maker-scaffold02336-snap-gene-0.32, maker-scaffold02340-snap-gene-0.37, maker-scaffold02344-augustus-gene-0.16, maker-scaffold02346-augustus-gene-0.18, maker-scaffold02350-augustus-gene-0.22, maker-scaffold02350-snap-gene-0.30, maker-scaffold02351-augustus-gene-0.20, maker-scaffold02368-snap-gene-0.29, maker-scaffold02372-snap-gene-0.43, maker-scaffold02374-augustus-gene-0.19, maker-scaffold02381-snap-gene-0.26, maker-scaffold02382-augustus-gene-0.24, maker-scaffold02393-snap-gene-0.27, maker-scaffold02397-snap-gene-0.28, maker-scaffold02397-snap-gene-0.31, maker-scaffold02406-snap-gene-0.26, maker-scaffold02421-augustus-gene-0.13, maker-scaffold02428-augustus-gene-0.21, maker-scaffold02432-snap-gene-0.33, maker-scaffold02437-snap-gene-0.46, maker-scaffold02443-augustus-gene-0.21, maker-scaffold02450-snap-gene-0.33, maker-scaffold02451-snap-gene-0.30, maker-scaffold02462-augustus-gene-0.13,
maker-scaffold02463-augustus-gene-0.31, maker-scaffold02471-augustus-gene-0.27, maker-scaffold02479-snap-gene-0.26, maker-scaffold02485-snap-gene-0.28, maker-scaffold02488-snap-gene-0.35, maker-scaffold02496-snap-gene-0.29, maker-scaffold02501-augustus-gene-0.34, maker-scaffold02503-snap-gene-0.15, maker-scaffold02505-augustus-gene-0.20, maker-scaffold02509-snap-gene-0.22, maker-scaffold02516-snap-gene-0.21, maker-scaffold02526-snap-gene-0.24, maker-scaffold02528-snap-gene-0.33, maker-scaffold02529-snap-gene-0.26, maker-scaffold02529-snap-gene-0.28, maker-scaffold02530-snap-gene-0.34, maker-scaffold02531-augustus-gene-0.21, maker-scaffold02533-snap-gene-0.32, maker-scaffold02535-snap-gene-0.25, maker-scaffold02544-snap-gene-0.22, maker-scaffold02549-augustus-gene-0.29, maker-scaffold02549-snap-gene-0.32, maker-scaffold02552-augustus-gene-0.14, maker-scaffold02560-augustus-gene-0.20, maker-scaffold02563-augustus-gene-0.14,
maker-scaffold02583-augustus-gene-0.30, maker-scaffold02589-augustus-gene-0.12, maker-scaffold02589-augustus-gene-0.14, maker-scaffold02597-augustus-gene-0.28, maker-scaffold02599-snap-gene-0.29, maker-scaffold02611-snap-gene-0.24, maker-scaffold02615-augustus-gene-0.26, maker-scaffold02634-augustus-gene-0.20, maker-scaffold02642-snap-gene-0.29, maker-scaffold02645-augustus-gene-0.24, maker-scaffold02648-snap-gene-0.13, maker-scaffold02650-augustus-gene-0.19, maker-scaffold02655-snap-gene-0.28, maker-scaffold02668-snap-gene-0.26, maker-scaffold02675-snap-gene-0.18, maker-scaffold02679-augustus-gene-0.25, maker-scaffold02685-augustus-gene-0.24, maker-scaffold02688-snap-gene-0.25, maker-scaffold02698-augustus-gene-0.21, maker-scaffold02707-augustus-gene-0.21, maker-scaffold02730-augustus-gene-0.31, maker-scaffold02744-snap-gene-0.22, maker-scaffold02753-augustus-gene-0.25, maker-scaffold02763-snap-gene-0.20, maker-scaffold02767-augustus-gene-0.24,
maker-scaffold02779-augustus-gene-0.16, maker-scaffold02784-augustus-gene-0.30, maker-scaffold02794-snap-gene-0.20, maker-scaffold02807-augustus-gene-0.6, maker-scaffold02813-augustus-gene-0.15, maker-scaffold02822-augustus-gene-0.23, maker-scaffold02841-snap-gene-0.29, maker-scaffold02845-snap-gene-0.36, maker-scaffold02849-snap-gene-0.25, maker-scaffold02857-snap-gene-0.23, maker-scaffold02862-augustus-gene-0.22, maker-scaffold02874-snap-gene-0.14, maker-scaffold02893-snap-gene-0.47, maker-scaffold02899-snap-gene-0.16, maker-scaffold02912-augustus-gene-0.21, maker-scaffold02914-augustus-gene-0.14, maker-scaffold02914-snap-gene-0.17, maker-scaffold02921-augustus-gene-0.25, maker-scaffold02932-snap-gene-0.18, maker-scaffold02940-augustus-gene-0.16, maker-scaffold02940-augustus-gene-0.17, maker-scaffold02941-snap-gene-0.19, maker-scaffold02966-augustus-gene-0.11, maker-scaffold02968-snap-gene-0.23, maker-scaffold02977-augustus-gene-0.30,
maker-scaffold02981-snap-gene-0.26, maker-scaffold02999-augustus-gene-0.26, maker-scaffold03012-snap-gene-0.26, maker-scaffold03017-snap-gene-0.18, maker-scaffold03017-snap-gene-0.19, maker-scaffold03024-snap-gene-0.23, maker-scaffold03025-augustus-gene-0.15, maker-scaffold03029-augustus-gene-0.33, maker-scaffold03031-snap-gene-0.22, maker-scaffold03042-augustus-gene-0.20, maker-scaffold03056-snap-gene-0.15, maker-scaffold03073-augustus-gene-0.17, maker-scaffold03081-snap-gene-0.17, maker-scaffold03091-augustus-gene-0.21, maker-scaffold03099-snap-gene-0.26, maker-scaffold03113-augustus-gene-0.13, maker-scaffold03113-snap-gene-0.23, maker-scaffold03119-snap-gene-0.24, maker-scaffold03123-snap-gene-0.17, maker-scaffold03134-snap-gene-0.14, maker-scaffold03162-snap-gene-0.26, maker-scaffold03165-snap-gene-0.22, maker-scaffold03168-augustus-gene-0.20, maker-scaffold03176-augustus-gene-0.12, maker-scaffold03178-augustus-gene-0.15
